Regulon: Ciclev10024035m.g targets
Species: Citrus clementina
Database: PlantRegMap
Method: promoter scan with the factor's binding motif, no further support

Genes with the motif in their promoter (404):
Ciclev10000062m.g, Ciclev10000115m.g, Ciclev10000370m.g, Ciclev10000527m.g, Ciclev10000542m.g, Ciclev10000768m.g, Ciclev10000928m.g, Ciclev10000949m.g, Ciclev10001005m.g, Ciclev10001017m.g, Ciclev10001037m.g, Ciclev10001046m.g, Ciclev10001334m.g, Ciclev10001416m.g, Ciclev10001826m.g, Ciclev10001847m.g, Ciclev10002229m.g, Ciclev10002323m.g, Ciclev10002384m.g, Ciclev10002430m.g, Ciclev10002538m.g, Ciclev10002743m.g, Ciclev10003002m.g, Ciclev10003071m.g, Ciclev10003079m.g,
Ciclev10003127m.g, Ciclev10003138m.g, Ciclev10003269m.g, Ciclev10003399m.g, Ciclev10003450m.g, Ciclev10003461m.g, Ciclev10003553m.g, Ciclev10003629m.g, Ciclev10003684m.g, Ciclev10003773m.g, Ciclev10003775m.g, Ciclev10003789m.g, Ciclev10003799m.g, Ciclev10003805m.g, Ciclev10003853m.g, Ciclev10003919m.g, Ciclev10004020m.g, Ciclev10004114m.g, Ciclev10004174m.g, Ciclev10004183m.g, Ciclev10004259m.g, Ciclev10004326m.g, Ciclev10004374m.g, Ciclev10004383m.g, Ciclev10004553m.g,
Ciclev10004616m.g, Ciclev10004884m.g, Ciclev10005100m.g, Ciclev10005119m.g, Ciclev10005128m.g, Ciclev10005315m.g, Ciclev10005353m.g, Ciclev10005428m.g, Ciclev10005491m.g, Ciclev10005574m.g, Ciclev10005738m.g, Ciclev10005777m.g, Ciclev10005833m.g, Ciclev10005879m.g, Ciclev10006074m.g, Ciclev10006291m.g, Ciclev10006388m.g, Ciclev10006417m.g, Ciclev10006430m.g, Ciclev10006455m.g, Ciclev10006509m.g, Ciclev10006809m.g, Ciclev10006863m.g, Ciclev10006974m.g, Ciclev10006990m.g,
Ciclev10007040m.g, Ciclev10007105m.g, Ciclev10007219m.g, Ciclev10007283m.g, Ciclev10007378m.g, Ciclev10007558m.g, Ciclev10007567m.g, Ciclev10007833m.g, Ciclev10007872m.g, Ciclev10008153m.g, Ciclev10008160m.g, Ciclev10008182m.g, Ciclev10008224m.g, Ciclev10008332m.g, Ciclev10008333m.g, Ciclev10008349m.g, Ciclev10008489m.g, Ciclev10008522m.g, Ciclev10008742m.g, Ciclev10008763m.g, Ciclev10008788m.g, Ciclev10008798m.g, Ciclev10008921m.g, Ciclev10008969m.g, Ciclev10008971m.g,
Ciclev10008985m.g, Ciclev10009029m.g, Ciclev10009423m.g, Ciclev10009739m.g, Ciclev10009849m.g, Ciclev10009913m.g, Ciclev10009999m.g, Ciclev10010071m.g, Ciclev10010206m.g, Ciclev10010207m.g, Ciclev10010297m.g, Ciclev10010310m.g, Ciclev10010420m.g, Ciclev10010518m.g, Ciclev10010639m.g, Ciclev10010916m.g, Ciclev10010984m.g, Ciclev10011145m.g, Ciclev10011354m.g, Ciclev10011359m.g, Ciclev10011408m.g, Ciclev10011729m.g, Ciclev10011796m.g, Ciclev10011860m.g, Ciclev10011915m.g,
Ciclev10012059m.g, Ciclev10012160m.g, Ciclev10012199m.g, Ciclev10012265m.g, Ciclev10012317m.g, Ciclev10012342m.g, Ciclev10012398m.g, Ciclev10012544m.g, Ciclev10012547m.g, Ciclev10012553m.g, Ciclev10012656m.g, Ciclev10012663m.g, Ciclev10012677m.g, Ciclev10012818m.g, Ciclev10013178m.g, Ciclev10013324m.g, Ciclev10013347m.g, Ciclev10013359m.g, Ciclev10013407m.g, Ciclev10013425m.g, Ciclev10013564m.g, Ciclev10013573m.g, Ciclev10013581m.g, Ciclev10013634m.g, Ciclev10013668m.g,
Ciclev10013810m.g, Ciclev10013841m.g, Ciclev10013852m.g, Ciclev10013921m.g, Ciclev10014136m.g, Ciclev10014152m.g, Ciclev10014185m.g, Ciclev10014255m.g, Ciclev10014323m.g, Ciclev10014379m.g, Ciclev10014492m.g, Ciclev10014511m.g, Ciclev10014534m.g, Ciclev10014589m.g, Ciclev10014607m.g, Ciclev10014709m.g, Ciclev10014832m.g, Ciclev10014908m.g, Ciclev10014941m.g, Ciclev10015043m.g, Ciclev10015071m.g, Ciclev10015163m.g, Ciclev10015325m.g, Ciclev10015490m.g, Ciclev10015691m.g,
Ciclev10015727m.g, Ciclev10016161m.g, Ciclev10016200m.g, Ciclev10016252m.g, Ciclev10016413m.g, Ciclev10016505m.g, Ciclev10016633m.g, Ciclev10016662m.g, Ciclev10016754m.g, Ciclev10016971m.g, Ciclev10016976m.g, Ciclev10017097m.g, Ciclev10017171m.g, Ciclev10017265m.g, Ciclev10017272m.g, Ciclev10017276m.g, Ciclev10017296m.g, Ciclev10017351m.g, Ciclev10017355m.g, Ciclev10017684m.g, Ciclev10017714m.g, Ciclev10017764m.g, Ciclev10017780m.g, Ciclev10017822m.g, Ciclev10017825m.g,
Ciclev10017881m.g, Ciclev10017894m.g, Ciclev10018047m.g, Ciclev10018076m.g, Ciclev10018089m.g, Ciclev10018272m.g, Ciclev10018281m.g, Ciclev10018287m.g, Ciclev10018292m.g, Ciclev10018316m.g, Ciclev10018443m.g, Ciclev10018576m.g, Ciclev10018607m.g, Ciclev10018625m.g, Ciclev10018746m.g, Ciclev10018784m.g, Ciclev10018837m.g, Ciclev10018847m.g, Ciclev10018871m.g, Ciclev10019087m.g, Ciclev10019149m.g, Ciclev10019164m.g, Ciclev10019282m.g, Ciclev10019457m.g, Ciclev10019459m.g,
Ciclev10019543m.g, Ciclev10019555m.g, Ciclev10019710m.g, Ciclev10019845m.g, Ciclev10019899m.g, Ciclev10019997m.g, Ciclev10020015m.g, Ciclev10020259m.g, Ciclev10020311m.g, Ciclev10020377m.g, Ciclev10020460m.g, Ciclev10020505m.g, Ciclev10020652m.g, Ciclev10020704m.g, Ciclev10021059m.g, Ciclev10021072m.g, Ciclev10021165m.g, Ciclev10021339m.g, Ciclev10021525m.g, Ciclev10021550m.g, Ciclev10021650m.g, Ciclev10021722m.g, Ciclev10021730m.g, Ciclev10021896m.g, Ciclev10022033m.g,
Ciclev10022039m.g, Ciclev10022162m.g, Ciclev10022303m.g, Ciclev10022348m.g, Ciclev10022407m.g, Ciclev10022596m.g, Ciclev10022648m.g, Ciclev10022767m.g, Ciclev10022836m.g, Ciclev10022917m.g, Ciclev10022993m.g, Ciclev10023200m.g, Ciclev10023225m.g, Ciclev10023403m.g, Ciclev10023407m.g, Ciclev10023501m.g, Ciclev10023514m.g, Ciclev10023537m.g, Ciclev10023547m.g, Ciclev10023601m.g, Ciclev10023707m.g, Ciclev10023739m.g, Ciclev10023744m.g, Ciclev10023784m.g, Ciclev10023831m.g,
Ciclev10024190m.g, Ciclev10024264m.g, Ciclev10024354m.g, Ciclev10024375m.g, Ciclev10024388m.g, Ciclev10024732m.g, Ciclev10024745m.g, Ciclev10024816m.g, Ciclev10025018m.g, Ciclev10025141m.g, Ciclev10025197m.g, Ciclev10025246m.g, Ciclev10025304m.g, Ciclev10025462m.g, Ciclev10025511m.g, Ciclev10025754m.g, Ciclev10026001m.g, Ciclev10026270m.g, Ciclev10026310m.g, Ciclev10026505m.g, Ciclev10026553m.g, Ciclev10026671m.g, Ciclev10026725m.g, Ciclev10026856m.g, Ciclev10026868m.g,
Ciclev10027001m.g, Ciclev10027028m.g, Ciclev10027139m.g, Ciclev10027166m.g, Ciclev10027276m.g, Ciclev10027286m.g, Ciclev10027352m.g, Ciclev10027371m.g, Ciclev10027398m.g, Ciclev10027490m.g, Ciclev10027690m.g, Ciclev10027754m.g, Ciclev10027846m.g, Ciclev10027872m.g, Ciclev10028117m.g, Ciclev10028177m.g, Ciclev10028201m.g, Ciclev10028259m.g, Ciclev10028266m.g, Ciclev10028404m.g, Ciclev10028748m.g, Ciclev10028752m.g, Ciclev10028844m.g, Ciclev10028901m.g, Ciclev10028904m.g,
Ciclev10029065m.g, Ciclev10029126m.g, Ciclev10029187m.g, Ciclev10029202m.g, Ciclev10029381m.g, Ciclev10029395m.g, Ciclev10029543m.g, Ciclev10029650m.g, Ciclev10029653m.g, Ciclev10029654m.g, Ciclev10029726m.g, Ciclev10029744m.g, Ciclev10029801m.g, Ciclev10029854m.g, Ciclev10029913m.g, Ciclev10029975m.g, Ciclev10029994m.g, Ciclev10030039m.g, Ciclev10030088m.g, Ciclev10030118m.g, Ciclev10030167m.g, Ciclev10030169m.g, Ciclev10030285m.g, Ciclev10030368m.g, Ciclev10030573m.g,
Ciclev10030593m.g, Ciclev10030660m.g, Ciclev10030689m.g, Ciclev10030770m.g, Ciclev10030960m.g, Ciclev10031058m.g, Ciclev10031112m.g, Ciclev10031192m.g, Ciclev10031268m.g, Ciclev10031284m.g, Ciclev10031488m.g, Ciclev10031528m.g, Ciclev10031622m.g, Ciclev10031709m.g, Ciclev10031756m.g, Ciclev10031952m.g, Ciclev10031993m.g, Ciclev10032181m.g, Ciclev10032426m.g, Ciclev10032532m.g, Ciclev10032656m.g, Ciclev10032663m.g, Ciclev10032692m.g, Ciclev10032882m.g, Ciclev10032941m.g,
Ciclev10032995m.g, Ciclev10033091m.g, Ciclev10033261m.g, Ciclev10033288m.g, Ciclev10033346m.g, Ciclev10033413m.g, Ciclev10033436m.g, Ciclev10033448m.g, Ciclev10033459m.g, Ciclev10033465m.g, Ciclev10033473m.g, Ciclev10033499m.g, Ciclev10033526m.g, Ciclev10033536m.g, Ciclev10033541m.g, Ciclev10033609m.g, Ciclev10033643m.g, Ciclev10033692m.g, Ciclev10033719m.g, Ciclev10033744m.g, Ciclev10033777m.g, Ciclev10033781m.g, Ciclev10033789m.g, Ciclev10033831m.g, Ciclev10033862m.g,
Ciclev10033870m.g, Ciclev10033879m.g, Ciclev10033950m.g, Ciclev10033957m.g
